MapMan bin: Protein homeostasis > proteolysis > serine-type peptidase activities > S33-class prolyl aminopeptidase families > prolyl aminopeptidase (PAP1)
Species: Spirodela polyrhiza
Database: MapMan bin assignment (MapMan store resource 545)
Identifier: 19.4.2.11.1
Parent bin: Protein homeostasis > proteolysis > serine-type peptidase activities > S33-class prolyl aminopeptidase families

Genes assigned to this bin (1):
- spipo9g0024900
